Organism: Tripterygium wilfordii
Source: MapMan bin assignment (PLAZA 5.0)

Genes assigned to this bin (2):
- TWI73G1028
- TWI53G1376

MapMan bin: Cellular respiration > tricarboxylic acid cycle > isocitrate dehydrogenase heterodimer > regulatory component
Identifier: 2.3.3.2
Parent bin: Cellular respiration > tricarboxylic acid cycle > isocitrate dehydrogenase heterodimer
